MapMan bin: Nutrient uptake > nitrogen assimilation > nitrate uptake system > regulatory factor (NRT3)
Species: Triticum aestivum
Database: MapMan bin assignment (PLAZA 5.0)
Identifier: 25.1.2.6
Parent bin: Nutrient uptake > nitrogen assimilation > nitrate uptake system

Genes assigned to this bin (8):
TraesCS4A03G0905900, LOC123144698, LOC123137334, LOC543399, LOC123130648, TraesCS6A03G0579100, LOC543176, LOC123134188
